Organism: Carpinus fangiana
Source: MapMan bin assignment (PLAZA 5.0)

Urease (2):
Cfa009347, Cfa009321

Urease accessory protein activities (3):
Cfa025972, Cfa007603, Cfa000677

MapMan bin: Amino acid metabolism > degradation > arginine
Identifier: 4.2.1
Parent bin: Amino acid metabolism > degradation
Child terms with annotated genes: Amino acid metabolism > degradation > arginine > urease (2); Amino acid metabolism > degradation > arginine > urease accessory protein activities (3)
